Organism: Eragrostis curvula
Source: MapMan bin assignment (PLAZA 5.0)

Genes assigned to this bin (1):
- EJB05_23337

MapMan bin: Photosynthesis > calvin cycle > ribulose-1,5-bisphosphat carboxylase/oxygenase (RuBisCo) activity > RuBisCo assembly > auxiliary co-chaperone (CPN10)
Identifier: 1.2.1.2.3
Parent bin: Photosynthesis > calvin cycle > ribulose-1,5-bisphosphat carboxylase/oxygenase (RuBisCo) activity > RuBisCo assembly
